Multi-process regulation > ppGpp (hyperphosphorylated guanylate) signalling
Manihot esculenta, MapMan bin assignment (MapMan store resource 540)

Identifier: 27.13
Parent bin: Multi-process regulation
Child terms with annotated genes: Multi-process regulation > ppGpp (hyperphosphorylated guanylate) signalling > ppGpp synthetase (CRSH) (2); Multi-process regulation > ppGpp (hyperphosphorylated guanylate) signalling > bifunctional ppGpp synthetase and hydrolase (RSH) (2); Multi-process regulation > ppGpp (hyperphosphorylated guanylate) signalling > ppGpp hydrolase (RSH1) (1)

Multi-process regulation > ppGpp (hyperphosphorylated guanylate) signalling > ppGpp synthetase (CRSH) (2):
LOC110609319 manes.08g071900

Multi-process regulation > ppGpp (hyperphosphorylated guanylate) signalling > bifunctional ppGpp synthetase and hydrolase (RSH) (2):
LOC110613704, LOC110626746

Multi-process regulation > ppGpp (hyperphosphorylated guanylate) signalling > ppGpp hydrolase (RSH1) (1):
- LOC110612819 (putative GTP diphosphokinase RSH1, chloroplastic)
